Organism: Fragaria vesca

Inferred computationally, by protein orthology, from the curated rice pathway; names of forms and residue numbers follow that pathway's proteins.

Steps (the source gives no order):

1. Expression of CINV1
Outputs: Homologues of CINV1
Location: cytosol
Where:
  Homologues of CINV1 = any of mrna08524.1-v1.0-hybrid, mrna07792.1-v1.0-hybrid, mrna07379.1-v1.0-hybrid

2. Expression of DGL1
Outputs: mrna02170.1-v1.0-hybrid
Location: nucleoplasm

3. Expression of EL5
Outputs: mrna05478.1-v1.0-hybrid
Location: plasma membrane

4. Expression of GATB
Outputs: mrna28288.1-v1.0-hybrid
Location: mitochondrial matrix

5. Expression of GLU3
Outputs: mrna29283.1-v1.0-hybrid
Location: plasma membrane

6. Expression of GNA1
Outputs: mrna30296.1-v1.0-hybrid
Location: cytosol

7. Expression of SHB
Outputs: mrna02470.1-v1.0-hybrid
Location: nucleoplasm

Genes (9): mrna02170.1-v1.0-hybrid, mrna02470.1-v1.0-hybrid, mrna05478.1-v1.0-hybrid, mrna07379.1-v1.0-hybrid, mrna07792.1-v1.0-hybrid, mrna08524.1-v1.0-hybrid, mrna28288.1-v1.0-hybrid, mrna29283.1-v1.0-hybrid, mrna30296.1-v1.0-hybrid

These steps make up the pathway: Primary root development
Plant Reactome R-FVE-9030654; GO: primary root development (GO:0080022)

Part of: Root structure development